Phosphonate and phosphinate metabolism - Ochrobactrum sp. MT180101
KEGG pathway ocr00440
Organism: Ochrobactrum sp. MT180101 (Prokaryotes > Bacteria > Alphaproteobacteria > Ochrobactrum)
The steps and any description are KEGG's general ones. This genome's genes are matched to them by orthology.
Class: Metabolism > Metabolism of other amino acids

Natural products containing carbon-phosphorous bonds, so-called C-P compounds, are derivatives of phosphonate and phosphinate with substitution of alkyl group for hydrogen of phosphorus-hydrogen bonds. C-P compounds have been found in many organisms, but only protists and bacteria, mostly Actinobacteria, have biosynthetic capacity. A common reaction in the biosynthetic pathway is C-P bond forming reaction from phosphoenolpyruvate (PEP) to phosphonopyruvate (PnPy) catalyzed by PEP phosphomutase. 2-Aminoethylphosphonate (AEP) is the most abundant C-P compound in the natural world. AEP derivatives include phosphonoprotein, phosphonoglycan, and phosphonolipid. Other known C-P compounds are bioactive substances used in medicine (antibiotics) and agriculture (herbicide) such as fosfomycin, FR-33289, rhizocticin, and bialaphos.

Reactions:
Methylphosphonate => alpha-D-Ribose 1-methylphosphonate 5-triphosphate. ATP + Methylphosphonate <=> alpha-D-Ribose 1-methylphosphonate 5-triphosphate + Adenine (R10185, EC 2.7.8.37). Catalysed by alpha-D-ribose 1-methylphosphonate 5-triphosphate synthase subunit PhnL: phnL (HGK82_04980); alpha-D-ribose 1-methylphosphonate 5-triphosphate synthase subunit PhnI: HGK82_04965; alpha-D-ribose 1-methylphosphonate 5-triphosphate synthase subunit PhnH: phnH (HGK82_04960); alpha-D-ribose 1-methylphosphonate 5-triphosphate synthase subunit PhnG: phnG (HGK82_04955).
alpha-D-Ribose 1-methylphosphonate 5-triphosphate => alpha-D-Ribose 1-methylphosphonate 5-phosphate. alpha-D-Ribose 1-methylphosphonate 5-triphosphate + H2O <=> alpha-D-Ribose 1-methylphosphonate 5-phosphate + Diphosphate (R10186, EC 3.6.1.63). Catalysed by alpha-D-ribose 1-methylphosphonate 5-triphosphate diphosphatase: HGK82_04315, HGK82_04990.
alpha-D-Ribose 1-methylphosphonate 5-phosphate => Methane + alpha-D-Ribose 1,2-cyclic phosphate 5-phosphate. alpha-D-Ribose 1-methylphosphonate 5-phosphate + S-Adenosyl-L-methionine + Reduced acceptor <=> alpha-D-Ribose 1,2-cyclic phosphate 5-phosphate + Methane + L-Methionine + 5'-Deoxyadenosine + Acceptor (R10204, EC 4.7.1.1). Catalysed by alpha-D-ribose 1-methylphosphonate 5-phosphate C-P lyase: HGK82_04970.
alpha-D-Ribose 1,2-cyclic phosphate 5-phosphate => D-Ribose 1,5-bisphosphate. alpha-D-Ribose 1,2-cyclic phosphate 5-phosphate + H2O <=> D-Ribose 1,5-bisphosphate (R10205, EC 3.1.4.55). Catalysed by phosphoribosyl 1,2-cyclic phosphate phosphodiesterase: HGK82_05505.
